One subsystem of phaeogem Pelvetia canaliculata, a genome-scale metabolic model of Pelvetia canaliculata: 3 reactions and 3 genes.

1. S-Adenosyl-L-methionine:precorrin-4 C20-methyltransferase
   S-adenosyl-L-methionine + precorrin-2 => H+ + S-adenosyl-L-homocysteine + precorrin-3A  (cytosol)
   Genes: P_canaliculata_contig108191_1088_1

2. S-Adenosyl-L-methionine:precorrin-3B C17-methyltransferase
   S-adenosyl-L-methionine + precorrin-3B => 2 H+ + precorrin-4 + S-adenosyl-L-homocysteine  (cytosol)
   Genes: (P_canaliculata_contig166961_8177_1) or (P_canaliculata_contig108191_1088_1)

3. hydrogenobyrinic-acid-a,c-diamide:cobalt cobalt-ligase (ADP-forming)
   hydrogenobyrinate a,c-diamide + Co2+ + ATP + H2O => 3 H+ + cob(II)yrinate a,c-diamide + ADP + phosphate  (cytosol)
   Genes: P_canaliculata_contig125082_3274_1

Genes: P_canaliculata_contig108191_1088_1, P_canaliculata_contig166961_8177_1, P_canaliculata_contig125082_3274_1

Subsystem: cob(II)yrinate a,c-diamide biosynthesis II (late cobalt incorporation)